AMP biosynthesis via salvage pathway in Trypanosoma cruzi marinkellei

Class: Purine metabolism. Proteins placed by automatic annotation (unreviewed entries).

Sub-pathway: AMP from adenosine
Step 1 of 1: adenosine kinase (EC 2.7.1.20). Genes: MOQ_006920 (K2M2U7), MOQ_002514 (K2MEF8), MOQ_006938 (K2NK41)
  adenosine + ATP = AMP + ADP + H(+) [RHEA:20824]
